7-cyano-7-deazaguanine biosynthesis in Yersinia thracica

Class: Purine metabolism. Proteins placed by automatic annotation (unreviewed entries).

Member: 6-carboxytetrahydropterin synthase (EC 4.1.2.50). Genes: queD_1 (ERS008472_02034, A0A0T9PIR1), queD_2 (ERS008472_04000, A0A0T9R0Q5)
  7,8-dihydroneopterin 3'-triphosphate + H2O = 6-carboxy-5,6,7,8-tetrahydropterin + triphosphate + acetaldehyde + 2 H(+) [RHEA:27966]
Member: 7-carboxy-7-deazaguanine synthase (EC 4.3.99.3). Genes: queE (ERS008472_02033, A0A0T9PJ52)
  6-carboxy-5,6,7,8-tetrahydropterin + H(+) = 7-carboxy-7-carbaguanine + NH4(+) [RHEA:27974]
Member: 7-cyano-7-deazaguanine synthase (EC 6.3.4.20). Genes: queC (ERS008472_01261, A0A0T9NZ14)
  7-carboxy-7-carbaguanine + NH4(+) + 2 ATP = 7-cyano-7-carbaguanine + 2 AMP + 2 diphosphate + 2 H(+) [RHEA:27982]
